Pathway: Glycosphingolipid biosynthesis - globo and isoglobo series - Gymnogyps californianus (California condor)
KEGG pathway gcl00603
Organism: Gymnogyps californianus (California condor) (Eukaryotes > Animals > Birds > Accipitriformes)
Genes are placed on KEGG's reference pathway by orthology. The organism may not use every step.
Class: Metabolism > Glycan biosynthesis and metabolism

Glycosphingolipid biosynthesis, globo-series, LacCer => Gb4Cer (module M00068, complete in this genome):
(1) Lactosylceramide => Globotriaosylceramide. UDP-D-galactose + Lactosylceramide <=> UDP + Globotriaosylceramide (R05960, EC 2.4.1.228). Catalysed by lactosylceramide 4-alpha-galactosyltransferase: 127029397, 127029399.
(2) Globotriaosylceramide => Globoside. UDP-N-acetyl-D-galactosamine + Globotriaosylceramide <=> UDP + Globoside (R05962, EC 2.4.1.79). Catalysed by galactosylgalactosylglucosylceramide beta-D-acetylgalactosaminyltransferase: B3GALNT1 (127020102).

Further reactions:
iGb3-Cer => iGb4-Cer. UDP-N-acetyl-D-galactosamine + iGb3-Cer <=> UDP + iGb4-Cer (R11321, EC 2.4.1.79). Catalysed by galactosylgalactosylglucosylceramide beta-D-acetylgalactosaminyltransferase: B3GALNT1.
iGb4-Cer => (Gal)2 (GalNAc)2 (Glc)1 (Cer)1. UDP-N-acetyl-D-galactosamine + iGb4-Cer <=> UDP + G02977 (R11322, EC 2.4.1.88). Catalysed by globoside alpha-N-acetylgalactosaminyltransferase: GBGT1 (127023774).
Globotriaosylceramide => Lactosylceramide. H2O + Globotriaosylceramide <=> D-Galactose + Lactosylceramide (R05961, EC 3.2.1.22). Catalysed by alpha-galactosidase: GLA (127019551).
Globoside => Globotriaosylceramide. H2O + Globoside <=> N-Acetyl-D-galactosamine + Globotriaosylceramide (R05963, EC 3.2.1.52). Catalysed by hexosaminidase: HEXA (127020856), HEXB (127027120).
Globoside => Galactosylgloboside. UDP-D-galactose + Globoside <=> UDP + Galactosylgloboside (R05964, EC 2.4.1.-). Catalysed by beta-1,3-galactosyltransferase 5: B3GALT5 (127029310).
(Gal)4 (GalNAc)1 (Glc)1 (GlcNAc)1 (Cer)1 => (Gal)4 (GalNAc)1 (Glc)1 (GlcNAc)1 (LFuc)1 (Cer)1. GDP-L-fucose + G00103 <=> GDP + G00104 (R05904, EC 2.4.1.152). Catalysed by 4-galactosyl-N-acetylglucosaminide 3-alpha-L-fucosyltransferase: FUT9 (127014891).
Galactosylgloboside => Monosialylgalactosylgloboside. CMP-N-acetylneuraminate + Galactosylgloboside <=> CMP + Monosialylgalactosylgloboside (R05967, EC 2.4.3.2). Catalysed by beta-galactoside alpha-2,3-sialyltransferase (sialyltransferase 4A): ST3GAL1 (127029987); beta-galactoside alpha-2,3-sialyltransferase (sialyltransferase 4B): ST3GAL2 (127021113).
Monosialylgalactosylgloboside => V3(NeuAc)2-Gb5Cer. Monosialylgalactosylgloboside + CMP-N-acetylneuraminate <=> V3(NeuAc)2-Gb5Cer + CMP (R13175, EC 2.4.3.8). Catalysed by alpha-N-acetylneuraminate alpha-2,8-sialyltransferase (sialyltransferase 8A): ST8SIA1 (127019811).
Globo-H => Globo-A. Globo-H + UDP-N-acetyl-D-galactosamine <=> Globo-A + UDP (R13171, EC 2.4.1.40). Catalysed by histo-blood group ABO system transferase: 127026728.
Globo-H => Globo-B. Globo-H + UDP-D-galactose <=> Globo-B + UDP (R13172, EC 2.4.1.37). Catalysed by histo-blood group ABO system transferase: 127026728.
Globoside => Forssman antigen. UDP-N-acetyl-D-galactosamine + Globoside <=> UDP + Forssman antigen (R05965, EC 2.4.1.88). Catalysed by globoside alpha-N-acetylgalactosaminyltransferase: GBGT1.
Forssman antigen => Globoside. H2O + Forssman antigen <=> N-Acetyl-D-galactosamine + Globoside (R05966, EC 3.2.1.49). Catalysed by alpha-N-acetylgalactosaminidase: NAGA (127013473).
Globoside => IV4-alpha-Gal-Gb4Cer. UDP-D-galactose + Globoside <=> UDP + IV4-alpha-Gal-Gb4Cer (R11376, EC 2.4.1.228). Catalysed by lactosylceramide 4-alpha-galactosyltransferase: 127029397, 127029399.
IV4-alpha-Gal-Gb4Cer => NORint. UDP-N-acetyl-D-galactosamine + IV4-alpha-Gal-Gb4Cer <=> UDP + NORint (R11379, EC 2.4.1.79). Catalysed by galactosylgalactosylglucosylceramide beta-D-acetylgalactosaminyltransferase: B3GALNT1.
NORint => NOR2 antigen. UDP-D-galactose + NORint <=> UDP + NOR2 antigen (R11377, EC 2.4.1.228). Catalysed by lactosylceramide 4-alpha-galactosyltransferase: 127029397, 127029399.

Modules complete in this genome:
Glycosphingolipid biosynthesis, globo-series, LacCer => Gb4Cer (M00068)
